Pathway: Glutathione metabolism - Gryllotalpicola protaetiae
KEGG pathway gry00480
Organism: Gryllotalpicola protaetiae (Prokaryotes > Bacteria > Actinomycetota > Gryllotalpicola)
The steps and any description are KEGG's general ones. This genome's genes are matched to them by orthology.
Only part of this genome's gene assignments is listed here.
Class: Metabolism > Metabolism of other amino acids

[Reactions]
Cys-Gly => Glycine + L-Cysteine. Cys-Gly + H2O <=> L-Cysteine + Glycine (R00899, EC 3.4.11.1, 3.4.11.2). Catalysed by leucyl aminopeptidase: D7I44_16840; aminopeptidase N: pepN (D7I44_17615).
R-S-Cysteinylglycine => S-Substituted L-cysteine + Glycine. R-S-Cysteinylglycine + H2O <=> S-Substituted L-cysteine + Glycine (R04951, EC 3.4.11.1, 3.4.11.2). Catalysed by leucyl aminopeptidase: D7I44_16840; aminopeptidase N: pepN.
NADP+ => NADPH. 6-Phospho-D-gluconate + NADP+ <=> D-Ribulose 5-phosphate + CO2 + NADPH + H+ (R01528, EC 1.1.1.44). Catalysed by 6-phosphogluconate dehydrogenase: gndA (D7I44_03355), gnd (D7I44_08380).
